One subsystem of 10181 (GEMsforTrophicLevels), a genome-scale metabolic model of Heterocephalus glaber: 50 reactions and 11 genes.

1. HMR 3053
   12,15,18,21-tetracosatetraenoyl-CoA + 11 CoA + 11 H2O + 11 NAD+ + 7 O2 → 12 acetyl-CoA + 11 H+ + 7 H2O2 + 11 NADH  (peroxisome)

2. HMR 3054
   (9Z,12Z,15Z,18Z,21Z)-tetracosapentaenoyl-CoA + 11 CoA + 11 H2O + 11 NAD+ + 6 O2 → 12 acetyl-CoA + 11 H+ + 6 H2O2 + 11 NADH  (peroxisome)

3. HMR 3055
   (9Z,12Z,15Z,18Z)-tetracosatetraenoyl-CoA + 11 CoA + 11 H2O + 11 NAD+ + 11 O2 → 12 acetyl-CoA + 3 H+ + 11 H2O2 + 11 NADH  (peroxisome)

4. Acyl Coenzyme A Oxidase, EC 1.3.3.6
   hexacosanoyl-CoA + O2 → (2E)-hexacosenoyl-CoA + H2O2  (peroxisome)
   Genes: Acox1 or ENSHGLG00000014645
   Evidence: PMID 7876265, 17458872

5. Enoyl Coenzyme A Hydratase, EC 4.2.1.17
   (2E)-hexacosenoyl-CoA + H2O → 3-hydroxyhexacosanoyl-CoA  (peroxisome)
   Genes: Eci2 and Hadha and Ehhadh and Eci1
   Evidence: PMID 16385454, 8902629, 9089413

6. 3-Hydroxyacyl Coenzyme A Dehydrogenase, EC 1.1.1.35, 1.1.1.211
   3-hydroxyhexacosanoyl-CoA + NAD+ → 3-oxohexacosanoyl-CoA + H+ + NADH  (peroxisome)
   Genes: (Acaa1 or LOC101714191) and (ENSHGLG00000002951 or Hsd17b4) and Ehhadh
   Evidence: PMID 16385454, 8902629, 9089413

7. HMR_3060, EC 2.3.1.16
   3-oxohexacosanoyl-CoA + CoA → acetyl-CoA + tetracosanoyl-CoA  (peroxisome)
   Genes: (Acaa1 or LOC101714191) and Myo5b
   Evidence: PMID 1679347

8. Acyl Coenzyme A Oxidase, EC 1.3.3.6
   O2 + tetracosanoyl-CoA → (2E)-tetracosenoyl-CoA + H2O2  (peroxisome)
   Genes: Acox1 or ENSHGLG00000014645

9. Enoyl Coenzyme A Hydratase, EC 4.2.1.17
   (2E)-tetracosenoyl-CoA + H2O → 3-hydroxytetracosanoyl-CoA  (peroxisome)
   Genes: Eci2 and Hadha and Ehhadh and Eci1

10. 3-Hydroxyacyl Coenzyme A Dehydrogenase, EC 1.1.1.35, 1.1.1.211
   3-hydroxytetracosanoyl-CoA + NAD+ → 3-oxotetracosanoyl-CoA + H+ + NADH  (peroxisome)
   Genes: (Acaa1 or LOC101714191) and (ENSHGLG00000002951 or Hsd17b4) and Ehhadh

11. Acetyl Coenzyme A C-Acyltransferase, EC 2.3.1.16
   3-oxotetracosanoyl-CoA + CoA → acetyl-CoA + docosanoyl-CoA  (peroxisome)
   Genes: (Acaa1 or LOC101714191) and Myo5b

12. Acyl Coenzyme A Oxidase, EC 1.3.3.6
   docosanoyl-CoA + O2 → (2E)-docosenoyl-CoA + H2O2  (peroxisome)
   Genes: Acox1 or ENSHGLG00000014645

13. Enoyl Coenzyme A Hydratase, EC 4.2.1.17
   (2E)-docosenoyl-CoA + H2O → 3-hydroxydocosanoyl-CoA  (peroxisome)
   Genes: Eci2 and Hadha and Ehhadh and Eci1

14. 3-Hydroxyacyl Coenzyme A Dehydrogenase, EC 1.1.1.35, 1.1.1.211
   3-hydroxydocosanoyl-CoA + NAD+ → 3-oxodocosanoyl-CoA + H+ + NADH  (peroxisome)
   Genes: (Acaa1 or LOC101714191) and (ENSHGLG00000002951 or Hsd17b4) and Ehhadh

15. Acetyl Coenzyme A C-Acyltransferase, EC 2.3.1.16
   3-oxodocosanoyl-CoA + CoA → acetyl-CoA + eicosanoyl-CoA  (peroxisome)
   Genes: (Acaa1 or LOC101714191) and Myo5b

16. Acyl Coenzyme A Oxidase, EC 1.3.3.6
   eicosanoyl-CoA + O2 → (2E)-eicosenoyl-CoA + H2O2  (peroxisome)
   Genes: Acox1 or ENSHGLG00000014645

17. Enoyl Coenzyme A Hydratase, EC 4.2.1.17
   (2E)-eicosenoyl-CoA + H2O → 3-hydroxyeicosanoyl-CoA  (peroxisome)
   Genes: Eci2 and Hadha and Ehhadh and Eci1

18. 3-Hydroxyacyl Coenzyme A Dehydrogenase, EC 1.1.1.35, 1.1.1.211
   3-hydroxyeicosanoyl-CoA + NAD+ → 3-oxoeicosanoyl-CoA + H+ + NADH  (peroxisome)
   Genes: (Acaa1 or LOC101714191) and (ENSHGLG00000002951 or Hsd17b4) and Ehhadh

19. Acetyl Coenzyme A C-Acyltransferase, EC 2.3.1.16
   3-oxoeicosanoyl-CoA + CoA → acetyl-CoA + stearoyl-CoA  (peroxisome)
   Genes: (Acaa1 or LOC101714191) and Myo5b

20. HMR_3074, EC 1.3.3.6
   O2 + stearoyl-CoA → (2E)-octadecenoyl-CoA + H2O2  (peroxisome)
   Genes: Acox1 or ENSHGLG00000014645

21. Enoyl Coenzyme A Hydratase, EC 4.2.1.17
   (2E)-octadecenoyl-CoA + H2O → 3-hydroxyoctadecanoyl-CoA  (peroxisome)
   Genes: Eci2 and Hadha and Ehhadh and Eci1

22. 3-Hydroxyacyl Coenzyme A Dehydrogenase, EC 1.1.1.35, 1.1.1.211
   3-hydroxyoctadecanoyl-CoA + NAD+ → 3-oxooctadecanoyl-CoA + H+ + NADH  (peroxisome)
   Genes: (Acaa1 or LOC101714191) and (ENSHGLG00000002951 or Hsd17b4) and Ehhadh

23. HMR_3077, EC 2.3.1.16
   3-oxooctadecanoyl-CoA + CoA → acetyl-CoA + palmitoyl-CoA  (peroxisome)
   Genes: (Acaa1 or LOC101714191) and Myo5b

24. HMR_3078, EC 1.3.3.6
   O2 + palmitoyl-CoA → (2E)-hexadecenoyl-CoA + H2O2  (peroxisome)
   Genes: Acox1 or ENSHGLG00000014645
   Evidence: PMID 17603022, 6240978, 7876265

25. HMR_3079, EC 4.2.1.17
   (2E)-hexadecenoyl-CoA + H2O → (S)-3-hydroxyhexadecanoyl-CoA  (peroxisome)
   Genes: Eci2 and Hadha and Ehhadh and Eci1
   Evidence: PMID 8012501, 8188243

26. HMR_3080, EC 1.1.1.35, 1.1.1.211
   (S)-3-hydroxyhexadecanoyl-CoA + NAD+ → 3-oxopalmitoyl-CoA + H+ + NADH  (peroxisome)
   Genes: (Acaa1 or LOC101714191) and (ENSHGLG00000002951 or Hsd17b4) and Ehhadh
   Evidence: PMID 10231530, 10329704, 1550553, 1651711, 7150615, 8188243, 8687463, 9553139

27. HMR_3081, EC 2.3.1.16
   3-oxopalmitoyl-CoA + CoA → acetyl-CoA + myristoyl-CoA  (peroxisome)
   Genes: (Acaa1 or LOC101714191) and Myo5b
   Evidence: PMID 10706581, 1121274, 1679347, 3194209, 6378901, 8241273

28. HMR_3082, EC 1.3.3.6
   myristoyl-CoA + O2 → (2E)-tetradecenoyl-CoA + H2O2  (peroxisome)
   Genes: Acox1 or ENSHGLG00000014645
   Evidence: PMID 17603022, 6240978, 7876265

29. HMR_3083, EC 4.2.1.17
   (2E)-tetradecenoyl-CoA + H2O → (S)-3-hydroxytetradecanoyl-CoA  (peroxisome)
   Genes: Eci2 and Hadha and Ehhadh and Eci1
   Evidence: PMID 8012501, 8188243

30. HMR_3084, EC 1.1.1.35, 1.1.1.211
   (S)-3-hydroxytetradecanoyl-CoA + NAD+ → 3-oxotetradecanoyl-CoA + H+ + NADH  (peroxisome)
   Genes: (Acaa1 or LOC101714191) and (ENSHGLG00000002951 or Hsd17b4) and Ehhadh
   Evidence: PMID 10231530, 10329704, 1550553, 1651711, 7150615, 8188243, 8687463, 9553139

31. HMR_3085, EC 2.3.1.16
   3-oxotetradecanoyl-CoA + CoA → acetyl-CoA + lauroyl-CoA  (peroxisome)
   Genes: (Acaa1 or LOC101714191) and Myo5b
   Evidence: PMID 1121274, 1679347, 3194209, 6378901, 8241273

32. HMR_3086, EC 1.3.3.6
   lauroyl-CoA + O2 → (2E)-dodecenoyl-CoA + H2O2  (peroxisome)
   Genes: Acox1 or ENSHGLG00000014645
   Evidence: PMID 17603022, 6240978, 7876265

33. HMR_3087, EC 4.2.1.17
   (2E)-dodecenoyl-CoA + H2O → (S)-3-hydroxydodecanoyl-CoA  (peroxisome)
   Genes: Eci2 and Hadha and Ehhadh and Eci1
   Evidence: PMID 8012501, 8188243

34. HMR_3088, EC 1.1.1.35, 1.1.1.211
   (S)-3-hydroxydodecanoyl-CoA + NAD+ → 3-oxododecanoyl-CoA + H+ + NADH  (peroxisome)
   Genes: (Acaa1 or LOC101714191) and (ENSHGLG00000002951 or Hsd17b4) and Ehhadh
   Evidence: PMID 10231530, 10329704, 1550553, 1651711, 7150615, 8188243, 8687463, 9553139

35. HMR_3089, EC 2.3.1.16
   3-oxododecanoyl-CoA + CoA → acetyl-CoA + decanoyl-CoA  (peroxisome)
   Genes: (Acaa1 or LOC101714191) and Myo5b
   Evidence: PMID 1121274, 1679347, 3194209, 6378901, 8241273

36. HMR_3090, EC 1.3.3.6
   decanoyl-CoA + O2 → (2E)-decenoyl-CoA + H2O2  (peroxisome)
   Genes: Acox1 or ENSHGLG00000014645
   Evidence: PMID 17603022, 6240978, 7876265

37. HMR_3091, EC 4.2.1.17
   (2E)-decenoyl-CoA + H2O → (S)-hydroxydecanoyl-CoA  (peroxisome)
   Genes: Eci2 and Hadha and Ehhadh and Eci1
   Evidence: PMID 8012501, 8188243

38. HMR_3092, EC 1.1.1.35, 1.1.1.211
   (S)-hydroxydecanoyl-CoA + NAD+ → 3-oxodecanoyl-CoA + H+ + NADH  (peroxisome)
   Genes: (Acaa1 or LOC101714191) and (ENSHGLG00000002951 or Hsd17b4) and Ehhadh
   Evidence: PMID 10231530, 10329704, 1550553, 1651711, 7150615, 8188243, 8687463, 9553139

39. HMR_3093, EC 2.3.1.16
   3-oxodecanoyl-CoA + CoA → acetyl-CoA + octanoyl-CoA  (peroxisome)
   Genes: (Acaa1 or LOC101714191) and Myo5b
   Evidence: PMID 1121274, 1679347, 3194209, 6378901, 8241273

40. Acyl Coenzyme A Oxidase, EC 1.3.3.6
   O2 + octanoyl-CoA → (2E)-octenoyl-CoA + H2O2  (peroxisome)
   Genes: Acox1 or ENSHGLG00000014645
   Evidence: PMID 13295225, 3597357

41. Enoyl Coenzyme A Hydratase, EC 4.2.1.17
   (2E)-octenoyl-CoA + H2O → (S)-hydroxyoctanoyl-CoA  (peroxisome)
   Genes: Eci2 and Hadha and Ehhadh and Eci1
   Evidence: PMID 8012501, 8188243, 13295248

42. 3-Hydroxyacyl Coenzyme A Dehydrogenase, EC 1.1.1.35, 1.1.1.211
   (S)-hydroxyoctanoyl-CoA + NAD+ → 3-oxooctanoyl-CoA + H+ + NADH  (peroxisome)
   Genes: (Acaa1 or LOC101714191) and (ENSHGLG00000002951 or Hsd17b4) and Ehhadh
   Evidence: PMID 10231530, 10329704, 1550553, 1651711, 7150615, 8188243, 8687463, 9553139

43. Acetyl Coenzyme A C-Acyltransferase, EC 2.3.1.16
   3-oxooctanoyl-CoA + CoA → acetyl-CoA + hexanoyl-CoA  (peroxisome)
   Genes: (Acaa1 or LOC101714191) and Myo5b
   Evidence: PMID 1121274, 1679347, 3194209, 6378901, 8241273, 1550553

44. Acyl Coenzyme A Oxidase, EC 1.3.3.6
   hexanoyl-CoA + O2 → (2E)-hexenoyl-CoA + H2O2  (peroxisome)
   Genes: Acox1 or ENSHGLG00000014645
   Evidence: PMID 13295225, 3597357

45. Enoyl Coenzyme A Hydratase, EC 4.2.1.17
   (2E)-hexenoyl-CoA + H2O → (S)-hydroxyhexanoyl-CoA  (peroxisome)
   Genes: Eci2 and Hadha and Ehhadh and Eci1
   Evidence: PMID 8012501, 8188243

46. 3-Hydroxyacyl Coenzyme A Dehydrogenase, EC 1.1.1.35, 1.1.1.211
   (S)-hydroxyhexanoyl-CoA + NAD+ → 3-oxohexanoyl-CoA + H+ + NADH  (peroxisome)
   Genes: (Acaa1 or LOC101714191) and (ENSHGLG00000002951 or Hsd17b4) and Ehhadh
   Evidence: PMID 10231530, 10329704, 1550553, 1651711, 7150615, 8188243, 8687463, 9553139

47. Acetyl Coenzyme A C-Acyltransferase, EC 2.3.1.16
   3-oxohexanoyl-CoA + CoA → acetyl-CoA + butyryl-CoA  (peroxisome)
   Genes: (Acaa1 or LOC101714191) and Myo5b
   Evidence: PMID 10806397, 1121274, 1679347, 1735445, 1979337, 2048733, 3194209, 6378901, 8241273, 1550553

48. Acyl Coenzyme A Oxidase, EC 1.3.3.6
   butyryl-CoA + O2 → crotonyl-CoA + H2O2  (peroxisome)
   Genes: Acox1 or ENSHGLG00000014645
   Evidence: PMID 13295225, 3597357

49. HMR_3103, EC 4.2.1.17
   crotonyl-CoA + H2O → (S)-3-hydroxybutyryl-CoA  (peroxisome)
   Genes: Eci2 and Hadha and Ehhadh and Eci1
   Evidence: PMID 1735445, 8012501, 8188243, 13295248

50. HMR_3104, EC 1.1.1.35, 1.1.1.211
   (S)-3-hydroxybutyryl-CoA + NAD+ → acetoacetyl-CoA + H+ + NADH  (peroxisome)
   Genes: (Acaa1 or LOC101714191) and (ENSHGLG00000002951 or Hsd17b4) and Ehhadh
   Evidence: PMID 10231530, 10329704, 1651711, 1735445, 6773478, 7150615, 8188243, 8687463, 9553139

Subsystem: Beta oxidation of even-chain fatty acids (peroxisomal)